Pathway: Selenocompound metabolism - Candidatus Niyogiibacteriota bacterium NC_groundwater_707_Ag_S-0.2um_45_26
KEGG pathway nbn00450
Organism: Candidatus Niyogiibacteriota bacterium NC_groundwater_707_Ag_S-0.2um_45_26 (Prokaryotes > Bacteria > Bacteria incertae sedis > Bacteria candidate phyla)
Projected from a reference pathway through KEGG orthologs, so not all of it need apply to this organism.
Only part of this genome's gene assignments is listed here.
Class: Metabolism > Metabolism of other amino acids

Reactions
L-Selenocysteine => L-Alanine + Hydrogen selenide. L-Selenocysteine + Reduced acceptor <=> Hydrogen selenide + L-Alanine + Acceptor (R03599, EC 4.4.1.16). Catalysed by cysteine desulfurase / selenocysteine lyase: HYY55_01335.
Selenate => Adenylyl selenate. ATP + Selenate <=> Diphosphate + Adenylyl selenate (R04929, EC 2.7.7.4). Catalysed by sulfate adenylyltransferase: sat (HYY55_00070).
